Organism: Pseudomonas mosselii. Proteins placed by automatic annotation (unreviewed entries).

Sub-pathway: 2-oxobutanoate from L-threonine
Step 1 of 1: threonine ammonia-lyase (EC 4.3.1.19). Genes: ilvA (FEM01_10735, A0A5R8Z8F9), ilvA (FEM01_03725, A0A5R8ZIP0)
  L-threonine = 2-oxobutanoate + NH4(+) [RHEA:22108]

Sub-pathway: L-isoleucine from 2-oxobutanoate
Step 1 of 4: acetolactate synthase (EC 2.2.1.6). Genes: ilvN (FEM01_21280, A0A5R8YN31), FEM01_21285 (A0A5R8YNH6)
  2 pyruvate + H(+) = (2S)-2-acetolactate + CO2 [RHEA:25249]
Step 2 of 4: ketol-acid reductoisomerase (NADP(+)) (EC 1.1.1.86); ketol-acid reductoisomerase [NAD(P)(+)] (EC 1.1.1.383). Genes: ilvC (FEM01_21275, A0A5R8YMQ8)
  (2R)-2,3-dihydroxy-3-methylbutanoate + NADP(+) = (2S)-2-acetolactate + NADPH + H(+) [RHEA:22068]
  (2R,3R)-2,3-dihydroxy-3-methylpentanoate + NADP(+) = (S)-2-ethyl-2-hydroxy-3-oxobutanoate + NADPH + H(+) [RHEA:13493]
Step 3 of 4: dihydroxy-acid dehydratase (EC 4.2.1.9). Genes: ilvD (FEM01_10660, A0A5R8ZAQ6)
  (2R,3R)-2,3-dihydroxy-3-methylpentanoate = (S)-3-methyl-2-oxopentanoate + H2O [RHEA:27694]
  (2R)-2,3-dihydroxy-3-methylbutanoate = 3-methyl-2-oxobutanoate + H2O [RHEA:24809]
Step 4 of 4: branched-chain-amino-acid transaminase (EC 2.6.1.42). Genes: FEM01_00570 (A0A5R8ZG11)
  L-isoleucine + 2-oxoglutarate = (S)-3-methyl-2-oxopentanoate + L-glutamate [RHEA:24801]
  L-valine + 2-oxoglutarate = 3-methyl-2-oxobutanoate + L-glutamate [RHEA:24813]
  L-leucine + 2-oxoglutarate = 4-methyl-2-oxopentanoate + L-glutamate [RHEA:18321]

Pathway: L-isoleucine biosynthesis (amino-acid biosynthesis) in Pseudomonas mosselii.
